# Cell cycle organisation > mitosis and meiosis > meiotic recombination > meiotic initiation > chromosome axis protein (ASY4)

Organism: Oryza brachyantha
Source: MapMan bin assignment (PLAZA 5.0)

Genes assigned to this bin (2):
- LOC102705146 (uncharacterized LOC102705146)
- OB07G16760

Identifier: 13.3.5.1.6
Parent bin: Cell cycle organisation > mitosis and meiosis > meiotic recombination > meiotic initiation
